MapMan bin: Vesicle trafficking > post-Golgi trafficking > target membrane fusion > membrane fusion complexes > Qb-type SNARE components > NPSN-group component
Species: Vanilla planifolia
Database: MapMan bin assignment (PLAZA 5.0)
Identifier: 22.3.5.1.2.4
Parent bin: Vesicle trafficking > post-Golgi trafficking > target membrane fusion > membrane fusion complexes > Qb-type SNARE components

Genes assigned to this bin (5):
- HPP92_010871
- HPP92_016966
- HPP92_017031
- HPP92_025659
- HPP92_025886
